A KEGG organism pathway
Organism: Lentisphaerae bacterium WC36 (Prokaryotes > Bacteria > Lentisphaerota > unclassified Lentisphaerota)
The steps and any description are KEGG's general ones. This genome's genes are matched to them by orthology.
Only part of this genome's gene assignments is listed here.

[Reaction sequence 1 (genes listed for only part of it)]
1. UDP => dUDP. Reaction R02018.
2. dUDP <=> dUTP. Reaction R02331.
3. dUTP => dUMP. dUTP + H2O <=> dUMP + Diphosphate (R02100, EC 3.6.1.23). Catalysed by dUTP diphosphatase: dut (LJT99_12090).
4. dUMP => dTMP. 5,10-Methylenetetrahydrofolate + dUMP + NADPH + H+ <=> Tetrahydrofolate + dTMP + NADP+ (R06613, EC 2.1.1.148). Catalysed by thymidylate synthase (FAD): thyX (LJT99_13510).
5. dTMP => dTDP. ATP + dTMP <=> ADP + dTDP (R02094, EC 2.7.4.9). Catalysed by dTMP kinase: tmk (LJT99_00415).
6. dTDP <=> dTTP. Reaction R02093.

[Further reactions]
L-Glutamine => Carbamoyl phosphate. 2 ATP + L-Glutamine + HCO3- + H2O <=> 2 ADP + Orthophosphate + L-Glutamate + Carbamoyl phosphate (R00575, EC 6.3.5.5). Catalysed by carbamoyl-phosphate synthase large subunit: carB (LJT99_01310); carbamoyl-phosphate synthase small subunit: carA (LJT99_13175).
Orotate + 5-Phospho-alpha-D-ribose 1-diphosphate <=> Orotidine 5'-phosphate. Orotidine 5'-phosphate + Diphosphate <=> Orotate + 5-Phospho-alpha-D-ribose 1-diphosphate (R01870, EC 2.4.2.10). Catalysed by orotate phosphoribosyltransferase: pyrE (LJT99_15570).
Orotidine 5'-phosphate => UMP. Orotidine 5'-phosphate <=> UMP + CO2 (R00965, EC 4.1.1.23). Catalysed by orotidine-5'-phosphate decarboxylase: pyrF (LJT99_13945).
UMP <=> UDP. ATP + UMP <=> ADP + UDP (R00158, EC 2.7.4.22). Catalysed by uridylate kinase: pyrH (LJT99_12140).
Uracil => UMP. UMP + Diphosphate <=> Uracil + 5-Phospho-alpha-D-ribose 1-diphosphate (R00966, EC 2.4.2.9). Catalysed by uracil phosphoribosyltransferase: upp (LJT99_11305); pyrimidine operon attenuation protein / uracil phosphoribosyltransferase: pyrR (LJT99_03455).
dUMP => dUDP. ATP + dUMP <=> ADP + dUDP (R02098, EC 2.7.4.9). Catalysed by dTMP kinase: tmk.
dTTP => dTMP. dTTP + H2O <=> dTMP + Diphosphate (R11323, EC 3.6.1.9). Catalysed by nucleoside triphosphate diphosphatase: mazG (LJT99_15465).
UTP => UMP. UTP + H2O <=> UMP + Diphosphate (R00662, EC 3.6.1.9). Catalysed by nucleoside triphosphate diphosphatase: mazG.
CTP => CMP. CTP + H2O <=> CMP + Diphosphate (R00515, EC 3.6.1.9). Catalysed by nucleoside triphosphate diphosphatase: mazG.
CMP <=> CDP. ATP + CMP <=> ADP + CDP (R00512, EC 2.7.4.25). Catalysed by CMP/dCMP kinase: cmk (LJT99_13925).
dCMP <=> dCDP. ATP + dCMP <=> ADP + dCDP (R01665, EC 2.7.4.25). Catalysed by CMP/dCMP kinase: cmk.

The pathway described above: Pyrimidine metabolism - Lentisphaerae bacterium WC36
KEGG pathway lbac00240
Class: Metabolism > Nucleotide metabolism
